Ubiquinone biosynthesis in Shigella boydii CDC 3083-94

Class: Cofactor biosynthesis. Proteins placed by automatic annotation (unreviewed entries).

Member: 4-hydroxy-3-polyprenylbenzoate decarboxylase (EC 4.1.1.98). Genes: ubiD (SbBS512_E4313, B2TVJ2)
  a 4-hydroxy-3-(all-trans-polyprenyl)benzoate + H(+) = a 2-(all-trans-polyprenyl)phenol + CO2 [RHEA:41680]
Other members. Genes: ubiF (SbBS512_E0585, B2TU58), ubiJ (SbBS512_E4306, B2TVI5), SbBS512_E3327 (B2U0S3), ubiH (SbBS512_E3328, B2U0S4), ubiK (SbBS512_E3479, B2U1F3), ubiV (SbBS512_E3613, B2U216), ubiU (SbBS512_E3614, B2U2K9), ubiT (SbBS512_E3615, B2U2L0)
